A KEGG organism pathway
Organism: Peromyscus maniculatus bairdii (prairie deer mouse) (Eukaryotes > Animals > Mammals > Rodents)
Derived from the reference map by orthology, which does not show that the pathway is active here.
Only part of this genome's gene assignments is listed here.

## Reaction sequence 1
Step 1: Acetyl-CoA + Oxaloacetate <=> Citrate. Citrate + CoA <=> Acetyl-CoA + H2O + Oxaloacetate (R00351, EC 2.3.3.1). Catalysed by citrate synthase: Cs (102920962).
Step 2: Citrate <=> Isocitrate. Citrate <=> cis-Aconitate + H2O (R01325, EC 4.2.1.3). Catalysed by aconitate hydratase: Aco2 (102906616), Aco1 (102916167). Then: Isocitrate <=> cis-Aconitate + H2O (R01900, EC 4.2.1.3). Catalysed by aconitate hydratase: Aco2, Aco1. Alternatively: Citrate <=> Isocitrate (R01324, EC 4.2.1.3). Catalysed by aconitate hydratase: Aco2, Aco1.
Step 3: Isocitrate => 2-Oxoglutarate. Isocitrate + NADP+ <=> Oxalosuccinate + NADPH + H+ (R01899, EC 1.1.1.42). Catalysed by isocitrate dehydrogenase: Idh1 (102904317), Idh2 (102916756). Then: Oxalosuccinate <=> 2-Oxoglutarate + CO2 (R00268, EC 1.1.1.42). Catalysed by isocitrate dehydrogenase: Idh1, Idh2. Alternatively: Isocitrate + NADP+ <=> 2-Oxoglutarate + CO2 + NADPH + H+ (R00267, EC 1.1.1.42). Catalysed by isocitrate dehydrogenase: Idh1, Idh2. Alternatively: Isocitrate + NAD+ <=> 2-Oxoglutarate + CO2 + NADH + H+ (R00709, EC 1.1.1.41). Catalysed by isocitrate dehydrogenase (NAD+): Idh3g (102903655), 102915808, Idh3a (102924695), Idh3b (102927037).
Step 4: 2-Oxoglutarate + Enzyme N6-(lipoyl)lysine => [Dihydrolipoyllysine-residue succinyltransferase] S-succinyldihydrolipoyllysine. 2-Oxoglutarate + Thiamin diphosphate <=> 3-Carboxy-1-hydroxypropyl-ThPP + CO2 (R00621, EC 1.2.4.2). Catalysed by 2-oxoglutarate dehydrogenase E1 component: Ogdh (102903982), Ogdhl (102912547). Then: 3-Carboxy-1-hydroxypropyl-ThPP + Enzyme N6-(lipoyl)lysine <=> [Dihydrolipoyllysine-residue succinyltransferase] S-succinyldihydrolipoyllysine + Thiamin diphosphate (R03316, EC 1.2.4.2). Catalysed by 2-oxoglutarate dehydrogenase E1 component: Ogdh, Ogdhl. Alternatively: 2-Oxoglutarate + Enzyme N6-(lipoyl)lysine <=> [Dihydrolipoyllysine-residue succinyltransferase] S-succinyldihydrolipoyllysine + CO2 (R01700, EC 1.2.4.2). Catalysed by 2-oxoglutarate dehydrogenase E1 component: Ogdh, Ogdhl.
Step 5: [Dihydrolipoyllysine-residue succinyltransferase] S-succinyldihydrolipoyllysine <=> Succinyl-CoA + Enzyme N6-(dihydrolipoyl)lysine. Succinyl-CoA + Enzyme N6-(dihydrolipoyl)lysine <=> CoA + [Dihydrolipoyllysine-residue succinyltransferase] S-succinyldihydrolipoyllysine (R02570, EC 2.3.1.61). Catalysed by 2-oxoglutarate dehydrogenase E2 component (dihydrolipoamide succinyltransferase): Dlst (102921761).
Step 6: Enzyme N6-(dihydrolipoyl)lysine <=> Enzyme N6-(lipoyl)lysine. Enzyme N6-(dihydrolipoyl)lysine + NAD+ <=> Enzyme N6-(lipoyl)lysine + NADH + H+ (R07618, EC 1.8.1.4). Catalysed by dihydrolipoyl dehydrogenase: Dld (102917577).
Step 7: Succinyl-CoA <=> Succinate. GTP + Succinate + CoA <=> GDP + Orthophosphate + Succinyl-CoA (R00432, EC 6.2.1.4). Catalysed by succinyl-CoA synthetase alpha subunit: Suclg1 (102908895); succinyl-CoA synthetase beta subunit: Suclg2 (102906662), Sucla2 (102924492). Alternatively: ITP + Succinate + CoA <=> IDP + Orthophosphate + Succinyl-CoA (R00727, EC 6.2.1.4). Catalysed by succinyl-CoA synthetase alpha subunit: Suclg1; succinyl-CoA synthetase beta subunit: Suclg2, Sucla2.
Step 8: Succinate <=> Fumarate. Quinone + Succinate <=> Hydroquinone + Fumarate (R02164, EC 1.3.5.1). Catalysed by succinate dehydrogenase (ubiquinone) flavoprotein subunit: Sdha (102908590); succinate dehydrogenase (ubiquinone) iron-sulfur subunit: Sdhb (102915646); succinate dehydrogenase (ubiquinone) cytochrome b560 subunit: Sdhc (102922199); succinate dehydrogenase (ubiquinone) membrane anchor subunit: Sdhd (102909133).
Step 9: Fumarate <=> (S)-Malate. (S)-Malate <=> Fumarate + H2O (R01082, EC 4.2.1.2). Catalysed by fumarate hydratase, class II: Fh (102909982).
Step 10: (S)-Malate <=> Oxaloacetate. (S)-Malate + NAD+ <=> Oxaloacetate + NADH + H+ (R00342, EC 1.1.1.37). Catalysed by malate dehydrogenase: Mdh1 (102921306); malate dehydrogenase: Mdh2 (102914576).

## Reaction sequence 2
Step 1: Pyruvate + Thiamin diphosphate => 2-(alpha-Hydroxyethyl)thiamine diphosphate. Pyruvate + Thiamin diphosphate <=> 2-(alpha-Hydroxyethyl)thiamine diphosphate + CO2 (R00014, EC 1.2.4.1). Catalysed by pyruvate dehydrogenase E1 component subunit alpha: Pdha2 (102910053), Pdha1 (102928779); pyruvate dehydrogenase E1 component subunit beta: Pdhb (102920787).
Step 2: 2-(alpha-Hydroxyethyl)thiamine diphosphate + Enzyme N6-(lipoyl)lysine <=> [Dihydrolipoyllysine-residue acetyltransferase] S-acetyldihydrolipoyllysine + Thiamin diphosphate (R03270, EC 1.2.4.1). Catalysed by pyruvate dehydrogenase E1 component subunit alpha: Pdha2, Pdha1; pyruvate dehydrogenase E1 component subunit beta: Pdhb.
Step 3: [Dihydrolipoyllysine-residue acetyltransferase] S-acetyldihydrolipoyllysine <=> Acetyl-CoA + Enzyme N6-(dihydrolipoyl)lysine. Acetyl-CoA + Enzyme N6-(dihydrolipoyl)lysine <=> CoA + [Dihydrolipoyllysine-residue acetyltransferase] S-acetyldihydrolipoyllysine (R02569, EC 2.3.1.12). Catalysed by pyruvate dehydrogenase E2 component (dihydrolipoyllysine-residue acetyltransferase): Dlat (102907701).
* Alternative to steps 1-3: Pyruvate => Acetyl-CoA. Pyruvate + CoA + NAD+ <=> Acetyl-CoA + CO2 + NADH + H+ (R00209, EC 1.2.1.104). Catalysed by pyruvate dehydrogenase E1 component subunit alpha: Pdha2, Pdha1; pyruvate dehydrogenase E1 component subunit beta: Pdhb; dihydrolipoyl dehydrogenase: Dld; pyruvate dehydrogenase E2 component (dihydrolipoyllysine-residue acetyltransferase): Dlat.
Step 4: Enzyme N6-(dihydrolipoyl)lysine <=> Enzyme N6-(lipoyl)lysine. Reaction R07618 (Dld), as in step 6 of reaction sequence 1.

## Further reactions
* Acetyl-CoA + Oxaloacetate <=> Citrate. ATP + Citrate + CoA <=> ADP + Orthophosphate + Acetyl-CoA + Oxaloacetate (R00352, EC 2.3.3.8). Catalysed by ATP citrate (pro-S)-lyase: Acly (102923050).
* Oxaloacetate => Phosphoenolpyruvate. GTP + Oxaloacetate <=> GDP + Phosphoenolpyruvate + CO2 (R00431, EC 4.1.1.32). Catalysed by phosphoenolpyruvate carboxykinase (GTP): Pck1 (102928530).
* Oxaloacetate => Phosphoenolpyruvate. ITP + Oxaloacetate <=> IDP + Phosphoenolpyruvate + CO2 (R00726, EC 4.1.1.32). Catalysed by phosphoenolpyruvate carboxykinase (GTP): Pck1.
* Pyruvate => Oxaloacetate. ATP + Pyruvate + HCO3- <=> ADP + Orthophosphate + Oxaloacetate (R00344, EC 6.4.1.1). Catalysed by pyruvate carboxylase: Pc (102916950).

The pathway described above: Citrate cycle (TCA cycle) - Peromyscus maniculatus bairdii (prairie deer mouse)
KEGG pathway pmav00020
Class: Metabolism > Carbohydrate metabolism

The citrate cycle (TCA cycle, Krebs cycle) is an important aerobic pathway for the final steps of the oxidation of carbohydrates and fatty acids. The cycle starts with acetyl-CoA, the activated form of acetate, derived from glycolysis and pyruvate oxidation for carbohydrates and from beta oxidation of fatty acids. The two-carbon acetyl group in acetyl-CoA is transferred to the four-carbon compound of oxaloacetate to form the six-carbon compound of citrate. In a series of reactions two carbons in citrate are oxidized to CO2 and the reaction pathway supplies NADH for use in the oxidative phosphorylation and other metabolic processes. The pathway also supplies important precursor metabolites including 2-oxoglutarate. At the end of the cycle the remaining four-carbon part is transformed back to oxaloacetate. According to the genome sequence data, many organisms seem to lack genes for the full cycle, but contain genes for specific segments.

## Modules complete in this genome
* Citrate cycle, first carbon oxidation, oxaloacetate => 2-oxoglutarate (M00010)
* Citrate cycle, second carbon oxidation, 2-oxoglutarate => oxaloacetate (M00011)
* Gluconeogenesis, oxaloacetate => fructose-6P (M00003)
* Citrate cycle (TCA cycle, Krebs cycle) (M00009)
* Pyruvate oxidation, pyruvate => acetyl-CoA (M00307)
